Pathway: Fatty acid degradation - Pteropus alecto (black flying fox)
KEGG pathway pale00071
Organism: Pteropus alecto (black flying fox) (Eukaryotes > Animals > Mammals > Chiroptera)
The steps and any description are KEGG's general ones. This genome's genes are matched to them by orthology.
Class: Metabolism > Lipid metabolism

beta-Oxidation (module M00087, complete in this genome)
1. Palmitoyl-CoA => trans-Hexadec-2-enoyl-CoA. Palmitoyl-CoA + FAD <=> trans-Hexadec-2-enoyl-CoA + FADH2 (R01279, EC 1.3.3.6, 1.3.8.7, 1.3.8.8, 1.3.8.9). Catalysed by acyl-CoA oxidase: ACOX3 (102892373), ACOX1 (102896015); acyl-CoA dehydrogenase: ACADM (102892946); long-chain-acyl-CoA dehydrogenase: ACADL (102878971); very long chain acyl-CoA dehydrogenase: ACADVL (102879612).
2. trans-Hexadec-2-enoyl-CoA <=> (S)-3-Hydroxyhexadecanoyl-CoA. (S)-3-Hydroxyhexadecanoyl-CoA <=> trans-Hexadec-2-enoyl-CoA + H2O (R04738, EC 4.2.1.17). Catalysed by enoyl-CoA hydratase: ECHS1 (102884409); enoyl-CoA hydratase / 3-hydroxyacyl-CoA dehydrogenase / 3,2-trans-enoyl-CoA isomerase: EHHADH (102880064); enoyl-CoA hydratase / long-chain 3-hydroxyacyl-CoA dehydrogenase: HADHA (102889313).
3. (S)-3-Hydroxyhexadecanoyl-CoA <=> 3-Oxopalmitoyl-CoA. (S)-3-Hydroxyhexadecanoyl-CoA + NAD+ <=> 3-Oxopalmitoyl-CoA + NADH + H+ (R04737, EC 1.1.1.211, 1.1.1.35). Catalysed by 3-hydroxyacyl-CoA dehydrogenase: HADH (102886680); enoyl-CoA hydratase / 3-hydroxyacyl-CoA dehydrogenase / 3,2-trans-enoyl-CoA isomerase: EHHADH; enoyl-CoA hydratase / long-chain 3-hydroxyacyl-CoA dehydrogenase: HADHA.
4. 3-Oxopalmitoyl-CoA <=> Tetradecanoyl-CoA + Acetyl-CoA. Tetradecanoyl-CoA + Acetyl-CoA <=> CoA + 3-Oxopalmitoyl-CoA (R03991, EC 2.3.1.16). Catalysed by acetyl-CoA acyltransferase 2: ACAA2 (102895865); acetyl-CoA acyltransferase: HADHB (102889560); acetyl-CoA acyltransferase 1: ACAA1 (102890231).
5. Tetradecanoyl-CoA => trans-Tetradec-2-enoyl-CoA. Tetradecanoyl-CoA + FAD <=> trans-Tetradec-2-enoyl-CoA + FADH2 (R03990, EC 1.3.3.6, 1.3.8.7, 1.3.8.8, 1.3.8.9). Catalysed by acyl-CoA oxidase: ACOX3, ACOX1; acyl-CoA dehydrogenase: ACADM; long-chain-acyl-CoA dehydrogenase: ACADL; very long chain acyl-CoA dehydrogenase: ACADVL.
6. trans-Tetradec-2-enoyl-CoA <=> (S)-3-Hydroxytetradecanoyl-CoA. (S)-3-Hydroxytetradecanoyl-CoA <=> trans-Tetradec-2-enoyl-CoA + H2O (R04740, EC 4.2.1.17). Catalysed by enoyl-CoA hydratase: ECHS1; enoyl-CoA hydratase / 3-hydroxyacyl-CoA dehydrogenase / 3,2-trans-enoyl-CoA isomerase: EHHADH; enoyl-CoA hydratase / long-chain 3-hydroxyacyl-CoA dehydrogenase: HADHA.
7. (S)-3-Hydroxytetradecanoyl-CoA <=> 3-Oxotetradecanoyl-CoA. (S)-3-Hydroxytetradecanoyl-CoA + NAD+ <=> 3-Oxotetradecanoyl-CoA + NADH (R04739, EC 1.1.1.211, 1.1.1.35). Catalysed by 3-hydroxyacyl-CoA dehydrogenase: HADH; enoyl-CoA hydratase / 3-hydroxyacyl-CoA dehydrogenase / 3,2-trans-enoyl-CoA isomerase: EHHADH; enoyl-CoA hydratase / long-chain 3-hydroxyacyl-CoA dehydrogenase: HADHA.
8. 3-Oxotetradecanoyl-CoA <=> Lauroyl-CoA + Acetyl-CoA. Lauroyl-CoA + Acetyl-CoA <=> CoA + 3-Oxotetradecanoyl-CoA (R03858, EC 2.3.1.16). Catalysed by acetyl-CoA acyltransferase 2: ACAA2; acetyl-CoA acyltransferase: HADHB; acetyl-CoA acyltransferase 1: ACAA1.
9. Lauroyl-CoA => 2-trans-Dodecenoyl-CoA. Lauroyl-CoA + FAD <=> 2-trans-Dodecenoyl-CoA + FADH2 (R03857, EC 1.3.3.6, 1.3.8.7, 1.3.8.8). Catalysed by acyl-CoA oxidase: ACOX3, ACOX1; acyl-CoA dehydrogenase: ACADM; long-chain-acyl-CoA dehydrogenase: ACADL.
10. 2-trans-Dodecenoyl-CoA <=> (S)-3-Hydroxydodecanoyl-CoA. (S)-3-Hydroxydodecanoyl-CoA <=> 2-trans-Dodecenoyl-CoA + H2O (R04170, EC 4.2.1.17). Catalysed by enoyl-CoA hydratase: ECHS1; enoyl-CoA hydratase / 3-hydroxyacyl-CoA dehydrogenase / 3,2-trans-enoyl-CoA isomerase: EHHADH; enoyl-CoA hydratase / long-chain 3-hydroxyacyl-CoA dehydrogenase: HADHA.
11. (S)-3-Hydroxydodecanoyl-CoA <=> 3-Oxododecanoyl-CoA. (S)-3-Hydroxydodecanoyl-CoA + NAD+ <=> 3-Oxododecanoyl-CoA + NADH + H+ (R04741, EC 1.1.1.211, 1.1.1.35). Catalysed by 3-hydroxyacyl-CoA dehydrogenase: HADH; enoyl-CoA hydratase / 3-hydroxyacyl-CoA dehydrogenase / 3,2-trans-enoyl-CoA isomerase: EHHADH; enoyl-CoA hydratase / long-chain 3-hydroxyacyl-CoA dehydrogenase: HADHA.
12. 3-Oxododecanoyl-CoA <=> Decanoyl-CoA + Acetyl-CoA. Decanoyl-CoA + Acetyl-CoA <=> CoA + 3-Oxododecanoyl-CoA (R04742, EC 2.3.1.16). Catalysed by acetyl-CoA acyltransferase 2: ACAA2; acetyl-CoA acyltransferase: HADHB; acetyl-CoA acyltransferase 1: ACAA1.
13. Decanoyl-CoA => trans-Dec-2-enoyl-CoA. Decanoyl-CoA + FAD <=> trans-Dec-2-enoyl-CoA + FADH2 (R04754, EC 1.3.3.6, 1.3.8.7, 1.3.8.8). Catalysed by acyl-CoA oxidase: ACOX3, ACOX1; acyl-CoA dehydrogenase: ACADM; long-chain-acyl-CoA dehydrogenase: ACADL.
14. trans-Dec-2-enoyl-CoA <=> (S)-Hydroxydecanoyl-CoA. (S)-Hydroxydecanoyl-CoA <=> trans-Dec-2-enoyl-CoA + H2O (R04744, EC 4.2.1.17). Catalysed by enoyl-CoA hydratase: ECHS1; enoyl-CoA hydratase / 3-hydroxyacyl-CoA dehydrogenase / 3,2-trans-enoyl-CoA isomerase: EHHADH; enoyl-CoA hydratase / long-chain 3-hydroxyacyl-CoA dehydrogenase: HADHA.
15. (S)-Hydroxydecanoyl-CoA <=> 3-Oxodecanoyl-CoA. (S)-Hydroxydecanoyl-CoA + NAD+ <=> 3-Oxodecanoyl-CoA + NADH + H+ (R04743, EC 1.1.1.211, 1.1.1.35). Catalysed by 3-hydroxyacyl-CoA dehydrogenase: HADH; enoyl-CoA hydratase / 3-hydroxyacyl-CoA dehydrogenase / 3,2-trans-enoyl-CoA isomerase: EHHADH; enoyl-CoA hydratase / long-chain 3-hydroxyacyl-CoA dehydrogenase: HADHA.
16. 3-Oxodecanoyl-CoA <=> Octanoyl-CoA + Acetyl-CoA. Octanoyl-CoA + Acetyl-CoA <=> CoA + 3-Oxodecanoyl-CoA (R03778, EC 2.3.1.16). Catalysed by acetyl-CoA acyltransferase 2: ACAA2; acetyl-CoA acyltransferase: HADHB; acetyl-CoA acyltransferase 1: ACAA1.
17. Octanoyl-CoA => trans-Oct-2-enoyl-CoA. Octanoyl-CoA + FAD <=> trans-Oct-2-enoyl-CoA + FADH2 (R03777, EC 1.3.3.6, 1.3.8.7, 1.3.8.8). Catalysed by acyl-CoA oxidase: ACOX3, ACOX1; acyl-CoA dehydrogenase: ACADM; long-chain-acyl-CoA dehydrogenase: ACADL.
18. trans-Oct-2-enoyl-CoA <=> (S)-3-Hydroxyoctanoyl-CoA. (S)-3-Hydroxyoctanoyl-CoA <=> trans-Oct-2-enoyl-CoA + H2O (R04746, EC 4.2.1.17). Catalysed by enoyl-CoA hydratase: ECHS1; enoyl-CoA hydratase / 3-hydroxyacyl-CoA dehydrogenase / 3,2-trans-enoyl-CoA isomerase: EHHADH; enoyl-CoA hydratase / long-chain 3-hydroxyacyl-CoA dehydrogenase: HADHA.
19. (S)-3-Hydroxyoctanoyl-CoA <=> 3-Oxooctanoyl-CoA. (S)-3-Hydroxyoctanoyl-CoA + NAD+ <=> 3-Oxooctanoyl-CoA + NADH + H+ (R04745, EC 1.1.1.211, 1.1.1.35). Catalysed by 3-hydroxyacyl-CoA dehydrogenase: HADH; enoyl-CoA hydratase / 3-hydroxyacyl-CoA dehydrogenase / 3,2-trans-enoyl-CoA isomerase: EHHADH; enoyl-CoA hydratase / long-chain 3-hydroxyacyl-CoA dehydrogenase: HADHA.
20. 3-Oxooctanoyl-CoA <=> Hexanoyl-CoA + Acetyl-CoA. Hexanoyl-CoA + Acetyl-CoA <=> CoA + 3-Oxooctanoyl-CoA (R04747, EC 2.3.1.16). Catalysed by acetyl-CoA acyltransferase 2: ACAA2; acetyl-CoA acyltransferase: HADHB; acetyl-CoA acyltransferase 1: ACAA1.
21. Hexanoyl-CoA => trans-Hex-2-enoyl-CoA. Hexanoyl-CoA + FAD <=> trans-Hex-2-enoyl-CoA + FADH2 (R04751, EC 1.3.3.6, 1.3.8.1, 1.3.8.5, 1.3.8.7, 1.3.8.8). Catalysed by acyl-CoA oxidase: ACOX3, ACOX1; butyryl-CoA dehydrogenase: ACADS (102891595); acyl-CoA dehydrogenase: ACADM; long-chain-acyl-CoA dehydrogenase: ACADL; short-chain 2-methylacyl-CoA dehydrogenase: ACADSB (102891849).
22. trans-Hex-2-enoyl-CoA <=> (S)-Hydroxyhexanoyl-CoA. (S)-Hydroxyhexanoyl-CoA <=> trans-Hex-2-enoyl-CoA + H2O (R04749, EC 4.2.1.17). Catalysed by enoyl-CoA hydratase: ECHS1; enoyl-CoA hydratase / 3-hydroxyacyl-CoA dehydrogenase / 3,2-trans-enoyl-CoA isomerase: EHHADH; enoyl-CoA hydratase / long-chain 3-hydroxyacyl-CoA dehydrogenase: HADHA.
23. (S)-Hydroxyhexanoyl-CoA <=> 3-Oxohexanoyl-CoA. (S)-Hydroxyhexanoyl-CoA + NAD+ <=> 3-Oxohexanoyl-CoA + NADH + H+ (R04748, EC 1.1.1.211, 1.1.1.35). Catalysed by 3-hydroxyacyl-CoA dehydrogenase: HADH; enoyl-CoA hydratase / 3-hydroxyacyl-CoA dehydrogenase / 3,2-trans-enoyl-CoA isomerase: EHHADH; enoyl-CoA hydratase / long-chain 3-hydroxyacyl-CoA dehydrogenase: HADHA.
24. 3-Oxohexanoyl-CoA <=> Butanoyl-CoA + Acetyl-CoA. Acetyl-CoA + Butanoyl-CoA <=> CoA + 3-Oxohexanoyl-CoA (R01177, EC 2.3.1.16, 2.3.1.9). Catalysed by acetyl-CoA C-acetyltransferase: ACAT2 (102878240), ACAT1 (102898094); acetyl-CoA acyltransferase 2: ACAA2; acetyl-CoA acyltransferase: HADHB; acetyl-CoA acyltransferase 1: ACAA1.
25. Butanoyl-CoA => Crotonoyl-CoA. Butanoyl-CoA + FAD <=> FADH2 + Crotonoyl-CoA (R01175, EC 1.3.3.6, 1.3.8.1, 1.3.8.7). Catalysed by acyl-CoA oxidase: ACOX3, ACOX1; butyryl-CoA dehydrogenase: ACADS; acyl-CoA dehydrogenase: ACADM; short-chain 2-methylacyl-CoA dehydrogenase: ACADSB.
26. Crotonoyl-CoA <=> (S)-3-Hydroxybutanoyl-CoA. (S)-3-Hydroxybutanoyl-CoA <=> Crotonoyl-CoA + H2O (R03026, EC 4.2.1.17). Catalysed by enoyl-CoA hydratase: ECHS1; enoyl-CoA hydratase / 3-hydroxyacyl-CoA dehydrogenase / 3,2-trans-enoyl-CoA isomerase: EHHADH; enoyl-CoA hydratase / long-chain 3-hydroxyacyl-CoA dehydrogenase: HADHA.
27. (S)-3-Hydroxybutanoyl-CoA <=> Acetoacetyl-CoA. (S)-3-Hydroxybutanoyl-CoA + NAD+ <=> Acetoacetyl-CoA + NADH + H+ (R01975, EC 1.1.1.35). Catalysed by 3-hydroxyacyl-CoA dehydrogenase: HADH; enoyl-CoA hydratase / 3-hydroxyacyl-CoA dehydrogenase / 3,2-trans-enoyl-CoA isomerase: EHHADH.
28. Acetoacetyl-CoA <=> Acetyl-CoA. 2 Acetyl-CoA <=> CoA + Acetoacetyl-CoA (R00238, EC 2.3.1.16, 2.3.1.9). Catalysed by acetyl-CoA C-acetyltransferase: ACAT2, ACAT1; acetyl-CoA acyltransferase 2: ACAA2; acetyl-CoA acyltransferase: HADHB; acetyl-CoA acyltransferase 1: ACAA1.

Further reactions
- Hexadecanoic acid <=> Palmitoyl-CoA. ATP + Hexadecanoic acid + CoA <=> AMP + Palmitoyl-CoA + Diphosphate (R01280, EC 6.2.1.3). Catalysed by long-chain-fatty-acid---CoA ligase: ACSL5 (102881062), 102887938, ACSL6 (102893287), ACSL3 (102894212), ACSL1 (102898695); long-chain-fatty-acid---CoA ligase: ACSBG2 (102883863), ACSBG1 (102890617).
- L-Palmitoylcarnitine => Palmitoyl-CoA. Palmitoyl-CoA + L-Carnitine <=> CoA + L-Palmitoylcarnitine (R01923, EC 2.3.1.21). Catalysed by carnitine O-palmitoyltransferase 1, liver isoform: CPT1A (102886073); carnitine O-palmitoyltransferase 2: CPT2 (102886099); carnitine O-palmitoyltransferase 1, muscle isoform: CPT1B (102879520); carnitine O-palmitoyltransferase 1, brain isoform: CPT1C (102878033).
- Glutaryl-CoA => Crotonoyl-CoA. Glutaryl-CoA + FAD <=> FADH2 + Crotonoyl-CoA + CO2 (R02487, EC 1.3.8.6). Catalysed by glutaryl-CoA dehydrogenase: GCDH (102881309).
- cis,cis-3,6-Dodecadienoyl-CoA <=> trans,cis-Lauro-2,6-dienoyl-CoA (R04756, EC 5.3.3.8). Catalysed by enoyl-CoA hydratase / 3-hydroxyacyl-CoA dehydrogenase / 3,2-trans-enoyl-CoA isomerase: EHHADH; Delta3-Delta2-enoyl-CoA isomerase: ECI1 (102878490); Delta3-Delta2-enoyl-CoA isomerase: ECI2 (102882135).
- Primary alcohol <=> Aldehyde. Primary alcohol + NAD+ <=> Aldehyde + NADH + H+ (R00623, EC 1.1.1.1). Catalysed by S-(hydroxymethyl)glutathione dehydrogenase / alcohol dehydrogenase: ADH5 (102877891); alcohol dehydrogenase 4: ADH4 (102878308).
- Aldehyde <=> Fatty acid. Aldehyde + NAD+ + H2O <=> Fatty acid + NADH + H+ (R00631, EC 1.2.1.3). Catalysed by aldehyde dehydrogenase (NAD+): ALDH2 (102881703), ALDH16A1 (102881757), ALDH1B1 (102884824), ALDH3A2 (102896089); aldehyde dehydrogenase family 9 member A1: ALDH9A1 (102890956); aldehyde dehydrogenase family 7 member A1: ALDH7A1 (102880590).
- Fatty acid => omega-Hydroxy fatty acid. Fatty acid + Oxygen + [Reduced NADPH---hemoprotein reductase] <=> omega-Hydroxy fatty acid + [Oxidized NADPH---hemoprotein reductase] + H2O (R01348, EC 1.14.14.80). Catalysed by long-chain fatty acid omega-monooxygenase: 102882745.

Modules complete in this genome
- beta-Oxidation, acyl-CoA synthesis (M00086)
- beta-Oxidation (M00087)
